Organism: Pararhizobium polonicum. Proteins placed by automatic annotation (unreviewed entries).

Sub-pathway: L-seryl-tRNA(Sec) from L-serine and tRNA(Sec)
Step 1 of 1: serine--tRNA ligase (EC 6.1.1.11). Genes: serS (ADU59_17985, A0A1C7NYN7)
  tRNA(Sec) + L-serine + ATP = L-seryl-tRNA(Sec) + AMP + diphosphate + H(+) [RHEA:42580]
  tRNA(Ser) + L-serine + ATP = L-seryl-tRNA(Ser) + AMP + diphosphate + H(+) [RHEA:12292]

Pathway: selenocysteinyl-tRNA(Sec) biosynthesis (aminoacyl-trna biosynthesis) in Pararhizobium polonicum.
